Organism: Amborella trichopoda
Source: MapMan bin assignment (PLAZA 5.0)

Genes assigned to this bin (1):
- ATR0800G170

MapMan bin: Cell cycle organisation > DNA replication > preinitiation > origin recognition complex > component ORC6
Identifier: 13.2.1.1.6
Parent bin: Cell cycle organisation > DNA replication > preinitiation > origin recognition complex
